Tetrahydrofolate interconversion in Chloropsis cyanopogon

Class: One-carbon metabolism. Proteins placed by automatic annotation (unreviewed entries).

Member: glycine hydroxymethyltransferase (EC 2.1.2.1). Genes: Shmt1 (CHLCYA_R09848, A0A852AJC3), Shmt2 (CHLCYA_R13410, A0A852B5L7)
  (6R)-5,10-methylene-5,6,7,8-tetrahydrofolate + glycine + H2O = (6S)-5,6,7,8-tetrahydrofolate + L-serine [RHEA:15481]
Member: methylenetetrahydrofolate reductase (NADPH) (EC 1.5.1.53); methylenetetrahydrofolate reductase [NAD(P)H] (EC 1.5.1.20). Genes: Mthfr (CHLCYA_R05604, A0A852AW69)
  (6S)-5-methyl-5,6,7,8-tetrahydrofolate + NADP(+) = (6R)-5,10-methylene-5,6,7,8-tetrahydrofolate + NADPH + H(+) [RHEA:19817]
Member: methenyltetrahydrofolate cyclohydrolase (EC 3.5.4.9); formate--tetrahydrofolate ligase (EC 6.3.4.3). Genes: Mthfd1 (CHLCYA_R11284, A0A852BMJ9)
  (6R)-5,10-methenyltetrahydrofolate + H2O = (6R)-10-formyltetrahydrofolate + H(+) [RHEA:23700]
  (6S)-5,6,7,8-tetrahydrofolate + formate + ATP = (6R)-10-formyltetrahydrofolate + ADP + phosphate [RHEA:20221]
Other members. Genes: Mthfd1l (CHLCYA_R00600, A0A852AW17)
